Organism: Streptomyces triticiradicis. Proteins placed by automatic annotation (unreviewed entries).

Sub-pathway: S-adenosyl-L-methionine from L-methionine
Step 1 of 1: methionine adenosyltransferase (EC 2.5.1.6). Genes: metK (F8144_07760, A0A7J5DLJ7)
  L-methionine + ATP + H2O = S-adenosyl-L-methionine + phosphate + diphosphate [RHEA:21080]

Pathway: S-adenosyl-L-methionine biosynthesis (amino-acid biosynthesis) in Streptomyces triticiradicis.
